Protein lipoylation via endogenous pathway in Vagococcus acidifermentans

Class: Protein modification. Proteins placed by automatic annotation (unreviewed entries).

Sub-pathway: protein N(6)-(lipoyl)lysine from octanoyl-[acyl-carrier-protein]
Step 2 of 2: lipoyl synthase (EC 2.8.1.8). Genes: lipA (CBF27_00880, A0A430B2L4)
  [[Fe-S] cluster scaffold protein carrying a second [4Fe-4S](2+) cluster] + N(6)-octanoyl-L-lysyl-[protein] + 2 oxidized [2Fe-2S]-[ferredoxin] + 2 S-adenosyl-L-methionine + 4 H(+) = [[Fe-S] cluster scaffold protein] + N(6)-[(R)-dihydrolipoyl]-L-lysyl-[protein] + 4 Fe(3+) + 2 hydrogen sulfide + 2 5'-deoxyadenosine + 2 L-methionine + 2 reduced [2Fe-2S]-[ferredoxin] [RHEA:16585]
